A KEGG organism pathway
Organism: Colias croceus (clouded yellow) (Eukaryotes > Animals > Insects > Lepidoptera)
The steps and any description are KEGG's general ones. This genome's genes are matched to them by orthology.

## Reactions
[Protein]-L-serine + UDP-N-acetyl-D-galactosamine => Tn antigen. UDP-N-acetyl-D-galactosamine + [Protein]-L-serine <=> UDP + Tn antigen (R05907, EC 2.4.1.41). Catalysed by polypeptide N-acetylgalactosaminyltransferase: 123692181, 123693536, Pgant7 (123693574), 123696218, Pgant9 (123696481), Pgant5 (123697814), 123698038, Pgant35A (123705118).
Tn antigen => Thomsen-Friedenreich antigen. UDP-D-galactose + Tn antigen <=> UDP + Thomsen-Friedenreich antigen (R05908, EC 2.4.1.122). Catalysed by glycoprotein-N-acetylgalactosamine 3-beta-galactosyltransferase: C1GalTA (123696212).

Name of this pathway: Mucin type O-glycan biosynthesis - Colias croceus (clouded yellow)
KEGG pathway ccrc00512
Class: Metabolism > Glycan biosynthesis and metabolism

O-glycans are a class of glycans that modify serine or threonine residues of proteins. Biosynthesis of O-glycans starts from the transfer of N-acetylgalactosamine (GalNAc) to serine or threonine. The first GalNAc may be extended with sugars including galactose, N-acetylglucosamine, fucose, or sialic acid, but not mannose, glucose, or xylose. Depending on the sugars added, there are four common O-glycan core structures, cores 1 through 4, and an additional four, cores 5 though 8. Mucins are highly O-glycosylated glycoproteins ubiquitous in mucous secretions on cell surfaces and in body fluids. Mucin O-glycans can be branched, and many sugars or groups of sugars are antigenic. Important modifications of mucin O-glycans include O-acetylation of sialic acid and O-sulfation of galactose and N-acetylglucosamine.
